# A6JXQ0
Organism: Rattus norvegicus (translated from human by orthology)
Evidence: text mining, prediction, high-throughput screens or automatic expansion of pathway diagrams; not curated as such by hand
Identifier: A6JXQ0

Text-mined or predicted regulation:
- A0A8I6A629 acts on A6JXQ0 [Reactome; PMID 12218175, 7523407]
- Ppia acts on A6JXQ0 [Reactome; PMID 12218175, 7523407]
- Ppia (Peptidyl-prolyl cis-trans isomerase A) acts on A6JXQ0 [Reactome; PMID 12218175, 7523407]
- Akt1 (RAC-alpha serine/threonine-protein kinase) acts on A6JXQ0 [NetworKIN; PMID 17570479]
- Cdk1 (Cyclin-dependent kinase 1) acts on A6JXQ0 [NetworKIN; PMID 17570479]
- Cdk2 acts on A6JXQ0 [NetworKIN; PMID 17570479]
- Prkca acts on A6JXQ0 [NetworKIN; PMID 17570479]
- Rps6ka3 acts on A6JXQ0 [NetworKIN; PMID 17570479]
- A0A0G2JSI8 regulates transcription of A6JXQ0 [HTRIdb, ReMap, DoRothEA confidence D; PMID 20610535]
- A6HJ62 induces transcription of A6JXQ0 [ExTRI; PMID 21964595]
- Hmga1 (High mobility group protein HMG-I/HMG-Y) induces transcription of A6JXQ0 [ExTRI; PMID 8284217]
- Mbd2 induces transcription of A6JXQ0 [ExTRI; PMID 21452283]
- Sp1 (Transcription factor Sp1) induces transcription of A6JXQ0 [GEREDB, ReMap, DoRothEA confidence D; PMID 15743762]
- Sp2 induces transcription of A6JXQ0 [GEREDB; PMID 15743762]
- Transcription factors without a cited paper, each regulates transcription of A6JXQ0: A0A0G2JXN7, A0A8I5ZY95, A0A8I6GBK7, A6HC66, A6HIJ2, A6IUK8, A6JL60, A6JXS1, Adnp, Arnt, Ascl1, Atf2, Atf3, B0BMU5, Batf, Bcl11a, Bcl6, Bhlhe40, Clock, Creb1, Crem, Cux1, Ebf1, Elf3, Erg, Ets1, Etv6, Fosl1, Fosl2, Foxj2, Foxk2, Foxm1, Foxp1, Gata1, Gata6, Gtf2b, Hmbox1, Hnf4g, Hsf1, Ikzf1, Jun, Jund, Kdm5b, Maf, Maff, Mafg, Mbd3, Meis1, Meis2, Myc, Ncoa3, Nfe2, Nfe2l1, Nfe2l2, Nfic, Nfkb1, Nfkb2, Nr2f1, Nr3c1, Pax8, Pgr, Pknox1, Q6MG87, Rbpj, Rela, Relb, Runx1, Setdb1, Smad1, Snai2, Sox11, Spi1, Stat5b, Tal1, Tcf12, Tcf3, Tead4, Terf1, Usf2, Yy1, Zc3h8, Zfp1007l1, Zfp273l-ps1, Zkscan1, Znf143, Znf750 [ReMap, DoRothEA confidence D]; A0A8I5ZMQ8, A6KC47, Esr1, Fos, Gata2, Mitf, Prdm14, Tfap2c [PAZAR, ReMap, DoRothEA confidence B]; A6HB98, Esrra, Fli1, Runx3 [ARACNe-GTEx, ReMap, DoRothEA confidence C]; A6I0N3 [HOCOMOCO, ReMap, DoRothEA confidence C]; A6IHU9, Egr1, Foxa1, Gata3, Hnf4a, Tp53 [PAZAR, DoRothEA confidence D]; E2f6, Max, Mef2a, Smad3 [JASPAR, ReMap, DoRothEA confidence C]; Ep300 [ENCODE-distal]; Zfp263 [HOCOMOCO, PAZAR, DoRothEA confidence C]